Pathway: Valine, leucine and isoleucine biosynthesis - Engelhardtia mirabilis
KEGG pathway pbap00290
Organism: Engelhardtia mirabilis (Prokaryotes > Bacteria > Planctomycetota > Engelhardtia)
Derived from the reference map by orthology, which does not show that the pathway is active here.
Only part of this genome's gene assignments is listed here.
Class: Metabolism > Amino acid metabolism

Reactions
- 3-Methyl-2-oxobutanoic acid => L-Valine. L-Valine + 2-Oxoglutarate <=> 3-Methyl-2-oxobutanoic acid + L-Glutamate (R01214, EC 2.6.1.42). Catalysed by branched-chain amino acid aminotransferase: ilvE (Pla133_28340), dat (Pla133_31180).
- (S)-3-Methyl-2-oxopentanoic acid => L-Isoleucine. L-Isoleucine + 2-Oxoglutarate <=> (S)-3-Methyl-2-oxopentanoic acid + L-Glutamate (R02199, EC 2.6.1.42). Catalysed by branched-chain amino acid aminotransferase: ilvE, dat.
- L-Threonine => 2-Oxobutanoate. L-Threonine <=> 2-Oxobutanoate + Ammonia (R00996, EC 4.3.1.19). Catalysed by threonine dehydratase: tdcB (Pla133_36960), psdht (Pla133_45680).
- D-erythro-3-Methylmalate => 2-Oxobutanoate. 2-Oxobutanoate + CO2 + NADH + H+ <=> D-erythro-3-Methylmalate + NAD+ (R00994, EC 1.1.1.85). Catalysed by 3-isopropylmalate dehydrogenase: dmlA (Pla133_16320).
- (2R,3S)-3-Isopropylmalate <=> (2S)-2-Isopropyl-3-oxosuccinate. (2R,3S)-3-Isopropylmalate + NAD+ <=> (2S)-2-Isopropyl-3-oxosuccinate + NADH + H+ (R04426, EC 1.1.1.85). Catalysed by 3-isopropylmalate dehydrogenase: dmlA.
- 3-Methyl-2-oxobutanoic acid => L-Valine. L-Valine + H2O + NAD+ <=> 3-Methyl-2-oxobutanoic acid + Ammonia + NADH + H+ (R01434, EC 1.4.1.9). Catalysed by leucine dehydrogenase: ldh_1 (Pla133_08250), ldh_2 (Pla133_19950).
- (S)-3-Methyl-2-oxopentanoic acid => L-Isoleucine. L-Isoleucine + NAD+ + H2O <=> (S)-3-Methyl-2-oxopentanoic acid + Ammonia + NADH + H+ (R02196, EC 1.4.1.9). Catalysed by leucine dehydrogenase: ldh_1, ldh_2.
- L-Leucine <=> 4-Methyl-2-oxopentanoate. L-Leucine + H2O + NAD+ <=> 4-Methyl-2-oxopentanoate + Ammonia + NADH + H+ (R01088, EC 1.4.1.9). Catalysed by leucine dehydrogenase: ldh_1, ldh_2.
- L-Leucine <=> 4-Methyl-2-oxopentanoate. L-Leucine + 2-Oxoglutarate <=> 4-Methyl-2-oxopentanoate + L-Glutamate (R01090, EC 2.6.1.42). Catalysed by branched-chain amino acid aminotransferase: ilvE, dat.
